Selenocysteinyl-tRNA(Sec) biosynthesis in Billgrantia endophytica

Class: Aminoacyl-tRNA biosynthesis. Proteins placed by automatic annotation (unreviewed entries).

Sub-pathway: L-seryl-tRNA(Sec) from L-serine and tRNA(Sec)
Step 1 of 1: serine--tRNA ligase (EC 6.1.1.11). Genes: serS (C1H69_16430, A0A2N7U0H7)
  tRNA(Ser) + L-serine + ATP = L-seryl-tRNA(Ser) + AMP + diphosphate + H(+) [RHEA:12292]
  tRNA(Sec) + L-serine + ATP = L-seryl-tRNA(Sec) + AMP + diphosphate + H(+) [RHEA:42580]

Sub-pathway: selenocysteinyl-tRNA(Sec) from L-seryl-tRNA(Sec) (bacterial route)
Step 1 of 1: L-seryl-tRNA(Sec) selenium transferase (EC 2.9.1.1). Genes: selA (C1H69_08905, A0A2N7U5P0)
  L-seryl-tRNA(Sec) + selenophosphate + H(+) = L-selenocysteinyl-tRNA(Sec) + phosphate [RHEA:22728]
